AGORA2 Blautia wexlerae ERR1022377, a genome-scale metabolic model of Blautia wexlerae ERR1022377: subsystems with one or two reactions

1. 6-phospho-3-hexuloisomerase, EC 5.3.1.27
   D-arabino-6-Phospho-hex-3-ulose <-> D-Fructose 6-phosphate  (cytosol)
   Genes: ERR1022377.contigs.RAST.CDS.1834
2. Coenzyme B:coenzyme M:methanophenazine oxidoreductase, EC 1.8.98.1
   CoM-S-S-CoB + Dihydromethanophenazine <-> Coenzyme B + Coenzyme M + Methanophenazine  (cytosol)
   Genes: ERR1022377.contigs.RAST.CDS.1305 or ERR1022377.contigs.RAST.CDS.1306 or ERR1022377.contigs.RAST.CDS.1307
Subsystem: Methane metabolism

1. Acetyl Coenzyme A Acp Transacylase, EC 2.3.1.38
   acyl carrier protein + Acetyl-CoA <-> Acetyl-ACP + CoA  (cytosol)
   Genes: unknown gene and ERR1022377.contigs.RAST.CDS.2866
2. Malonyl Coenzyme A-Acp Transacylase, EC 2.3.1.85
   acyl carrier protein + Malonyl-CoA <-> CoA + Malonyl-[acyl-carrier protein]  (cytosol)
   Genes: ERR1022377.contigs.RAST.CDS.2868 or ERR1022377.contigs.RAST.CDS.3458
Subsystem: Fatty acid oxidation

1. Alanyl Aminopeptidase (Cys-Gly), EC 3.4.11.1, 3.4.11.2, 3.4.11.23, 3.4.13.-, 3.4.13.18
   L-cysteinylglycine + H2O -> L-cysteine + Glycine  (cytosol)
   Genes: (ERR1022377.contigs.RAST.CDS.3690 or ERR1022377.contigs.RAST.CDS.3389) or ERR1022377.contigs.RAST.CDS.1882 or (ERR1022377.contigs.RAST.CDS.1359 or ERR1022377.contigs.RAST.CDS.3723)
2. Gamma-glutamyltransferase, EC 2.3.2.2
   L-cysteinylglycine + L-glutamate -> Reduced glutathione + H2O  (cytosol)
Subsystem: Glutathione metabolism

1. 4-carboxymuconolactone decarboxylase, EC 4.1.1.44
   2-Carboxy-2,5-dihydro-5-oxofuran-2-acetate + H+ -> 5-Oxo-4,5-dihydrofuran-2-acetate + CO2  (cytosol)
   Genes: ERR1022377.contigs.RAST.CDS.1134 or ERR1022377.contigs.RAST.CDS.1133 or ERR1022377.contigs.RAST.CDS.1132 or ERR1022377.contigs.RAST.CDS.3729
Subsystem: Benzoate degradation

1. Glucose-1-Phosphate Thymidylyltransferase, EC 2.7.7.24
   dTTP + D-Glucose 1-phosphate + H+ -> dTDP-glucose(2-) + Diphosphate  (cytosol)
   Genes: ERR1022377.contigs.RAST.CDS.348 or ERR1022377.contigs.RAST.CDS.3120
2. DTDPglucose 4, 6-Dehydratase, EC 4.2.1.46
   dTDP-glucose(2-) -> dTDP-4-dehydro-6-deoxy-alpha-D-glucose(2-) + H2O  (cytosol)
   Genes: ERR1022377.contigs.RAST.CDS.3119 or ERR1022377.contigs.RAST.CDS.350
Subsystem: Nucleotide sugar metabolism

1. Glucosyltransferase IV, reversible, EC 2.4.1.-
   phosphate + Sucrose <-> D-Fructose + D-Glucose 1-phosphate  (cytosol)
   Genes: ERR1022377.contigs.RAST.CDS.2820
2. dTDP-4-dehydrorhamnose reductase, reversible, EC 1.1.1.133
   dTDP-4-dehydro-6-deoxy-L-mannose(2-) + H+ + NADPH <-> dTDP-L-rhamnose + NADP+  (cytosol)
   Genes: ERR1022377.contigs.RAST.CDS.351 or ERR1022377.contigs.RAST.CDS.3118
Subsystem: Lipopolysaccharide biosynthesis

1. glutamyl-tRNA reductase, EC 1.2.1.70
   L-Glutamyl-tRNA(Glu) + H+ + NADPH -> L-Glutamate 1-semialdehyde + NADP+ + tRNA (Glu)  (cytosol)
   Genes: ERR1022377.contigs.RAST.CDS.4006
2. Glutamyl-tRNA synthetase, EC 6.1.1.17
   ATP + L-glutamate + tRNA (Glu) -> AMP + L-Glutamyl-tRNA(Glu) + Diphosphate  (cytosol)
   Genes: ERR1022377.contigs.RAST.CDS.2861
Subsystem: tRNA Charging

1. GTP Cyclohydrolase I, EC 3.5.4.16
   GTP + H2O -> 7,8-dihydroneopterin 3-triphosphate(4-) + Formate + H+  (cytosol)
   Genes: ERR1022377.contigs.RAST.CDS.332
Subsystem: Tetrahydrobiopterin metabolism

1. Isopentenyl-Diphosphate D-Isomerase, EC 5.3.3.2
   Isopentenyl diphosphate <-> Dimethylallyl diphosphate  (cytosol)
   Genes: ERR1022377.contigs.RAST.CDS.1531
Subsystem: Squalene and cholesterol synthesis

1. Inorganic Diphosphatase, EC 3.6.1.1
   H2O + Diphosphate -> H+ + 2 phosphate  (cytosol)
   Genes: ERR1022377.contigs.RAST.CDS.3881
Subsystem: Oxidative phosphorylation

1. Selenophosphate Synthase, EC 2.7.9.3
   ATP + H2O + Selenide -> AMP + phosphate + Selenophosphate  (cytosol)
   Genes: ERR1022377.contigs.RAST.CDS.3577
Subsystem: Selenoamino acid metabolism

1. hydrogen peroxide reductase (thioredoxin), EC 1.11.1.7
   Hydrogen peroxide + Reduced thioredoxin -> 2 H2O + Oxidized thioredoxin  (cytosol)
   Genes: ERR1022377.contigs.RAST.CDS.1146 or ERR1022377.contigs.RAST.CDS.205 or ERR1022377.contigs.RAST.CDS.2722 or ERR1022377.contigs.RAST.CDS.687 or ERR1022377.contigs.RAST.CDS.1757
Subsystem: ROS detoxification